A KEGG organism pathway
Organism: Mus pahari (shrew mouse) (Eukaryotes > Animals > Mammals > Rodents)
Genes are placed on KEGG's reference pathway by orthology. The organism may not use every step.

## Interactions and regulation (reference wiring, genes placed by orthology)
* Key: -> activation, -| inhibition, => induced expression, =| repressed expression, --- binding, -+- dissociation, ..> indirect effect, -/- lost interaction, ... state change.
* Rapgef4/Rapgef3 -> the complex of Rap1a/Rap1b + Rassf5
* the complex of Rap1a/Rap1b + Rassf5 -> the complex of Itgb1 + Itga4; the complex of Itgal + Itgb2/110330040 [ITGB2]; the complex of Itgam + Itgb2/110330040 [ITGB2]
* the complex of Itgal + Itgb2/110330040 [ITGB2] -> Vav2/Vav3/Vav1
* the complex of Itgal + Itgb2/110330040 [ITGB2] ..> Ptk2b
* Vav2/Vav3/Vav1 -> Rhoa/110326378 [RHOA]
* Rhoa/110326378 [RHOA] -> Rock1/Rock2
* Rock1/Rock2 -> Myl2 group (Myl2, Myl7, Myl9, Myl10, Myl12b, Myl11, 110335459 [MYL12])
* Ptk2b ..> Vav2/Vav3/Vav1
* Vav2/Vav3/Vav1 -> Rac2; Cdc42; Rac1
* Jam3 --- the complex of Itgb2/110330040 [ITGB2] + Itgam
* F11r --- the complex of Itgb2/110330040 [ITGB2] + Itgal
* Vcam1 --- the complex of Itgb1 + Itga4; Msn/Ezr
* Vcam1 ..> Pik3ca group (Pik3ca, Pik3cd, Pik3cb, Pik3r3, Pik3r1, Pik3r2)
* Msn/Ezr ..> Actb/Actg1
* Pik3ca group ..> Rac1
* Rac1 -> the complex of Cybb + 110337603 [CYBA] + Ncf2 + Ncf1 + Ncf4
* Msn/Ezr --- Icam1
* Icam1 --- the complex of Itgal + Itgb2/110330040 [ITGB2]
* Icam1 -> Plcg1/Plcg2
* Icam1 ..> Rhoa/110326378 [RHOA]
* Rhoa/110326378 [RHOA] ..> Ptk2; Pxn; Bcar1
* Rock1/Rock2 -> Myl2 group (phosphorylation)
* Myl2 group -> Actb/Actg1
* Actb/Actg1 --- Ctnna2/Ctnna3/Ctnna1
* Ctnna2/Ctnna3/Ctnna1 --- Ctnnb1
* Thy1 --- the complex of Itgam + Itgb2/110330040 [ITGB2]
* Thy1 -| Arhgap35/Arhgap5
* Arhgap35/Arhgap5 -| Rhoa/110326378 [RHOA]
* Cxcl12 --- Cxcr4
* Cxcr4 --- Gnai3/Gnai2/110314435 [GNAI]
* Cxcr4 ..> Ptk2b
* Gnai3/Gnai2/110314435 [GNAI] -> Pik3ca group
* Pik3ca group -> Itk/Txk
* Itk/Txk -> Vav2/Vav3/Vav1
* Jam2 --- the complex of Itgb1 + Itga4
* Cd99l2 --- Cd99l2
* Pecam1 --- Ctnnb1
* Pecam1 -+- Pecam1
* Prkca/Prkcb/Prkcg ..> Ptk2; Pxn; Bcar1
* Rap1a/Rap1b -| Rhoa/110326378 [RHOA]; Sipa1
* Rap1a/Rap1b --- Afdn
* Cldn4 group (Cldn4, Cldn3, Cldn15, Cldn34, Cldn2, Cldn12, Cldn11, Cldn19, Cldn10, Cldn25, Cldn18, Cldn1, Cldn5, Cldn16, Cldn8, Cldn14, Cldn17, Cldn7, Cldn23, Cldn20, Cldn6, Cldn9, Ocln, Esam, 110313198 [CLDN], 110313250 [CLDN], 110313291 [CLDN], 110314553 [CLDN], 110337128 [CLDN]) --- Cldn4 group
* Cdh5 --- Ctnnd1; Ctnnb1
* Cdh5 -+- Cdh5

## Genes
* Myl2 (110312960): myosin regulatory light chain 2, ventricular/cardiac muscle isoform [K10351]
* Myl10 (110312973): myosin regulatory light chain 10 isoform X1 [K12756]
* Cldn4 (110312976): claudin-4 [K06087]
* Ncf1 (110312979): neutrophil cytosol factor 1 isoform X1 [K08011]
* Cldn3 (110312980): claudin-3 [K06087]
* Actb (110313074): actin, cytoplasmic 1 [K05692]
* Cldn15 (110313087): claudin-15 [K06087]
* 110313198: claudin-13-like [K06087]
* 110313250: claudin-34-like [K06087]
* 110313291: claudin-34-like [K06087]
* Cldn34 (110313292): claudin-34 [K06087]
* Msn (110313345): moesin isoform X1 [K05763]
* Cybb (110313555): cytochrome b-245 heavy chain [K21421; EC 1.-.-.-]
* Cd99l2 (110313902): CD99 antigen-like protein 2 isoform X1 [K06520]
* Cldn2 (110314217): claudin-2 [K06087]
* 110314435: guanine nucleotide-binding protein G(i) subunit alpha-1 isoform X1 [K04630]
* 110314553: claudin-34-like [K06087]
* Ctnna2 (110316267): catenin alpha-2 isoform X1 [K05691]
* Cxcl12 (110316423): stromal cell-derived factor 1 isoform X1 [K10031]
* Cldn12 (110316712): claudin-12 [K06087]
* Vav2 (110317622): guanine nucleotide exchange factor VAV2 isoform X1 [K05730]
* Itga4 (110317910): integrin alpha-4 [K06483]
* Myl9 (110318312): myosin regulatory light polypeptide 9 isoform X1 [K12755]
* Mmp9 (110318332): matrix metalloproteinase-9 isoform X1 [K01403; EC 3.4.24.35]
* Ctnnd1 (110318468): catenin delta-1 isoform X1 [K05690]
* Rapgef4 (110318780): rap guanine nucleotide exchange factor 4 isoform X1 [K04351]
* Plcg1 (110319649): 1-phosphatidylinositol 4,5-bisphosphate phosphodiesterase gamma-1 isoform X1 [K01116; EC 3.1.4.11]
* Pik3ca (110319750): phosphatidylinositol 4,5-bisphosphate 3-kinase catalytic subunit alpha isoform isoform X1 [K00922; EC 2.7.1.153]
* Gnai3 (110319821): guanine nucleotide-binding protein G(k) subunit alpha [K04630]
* Vav3 (110319846): guanine nucleotide exchange factor VAV3 isoform X1 [K05730]
* Rap1a (110319932): ras-related protein Rap-1A [K04353]
* Vcam1 (110319965): vascular cell adhesion protein 1 isoform X1 [K06527]
* Prkcb (110320075): protein kinase [K19662; EC 2.7.11.13]
* Cldn11 (110320316): claudin-11 [K06087]
* Cxcr4 (110321797): C-X-C chemokine receptor type 4 [K04189]
* Ncf2 (110321813): neutrophil cytosol factor 2 isoform X1 [K08010]
* F11r (110322186): junctional adhesion molecule A [K06089]
* Rassf5 (110322688): ras association domain-containing protein 5 isoform X1 [K08015]
* Cdc42 (110322847): cell division control protein 42 homolog isoform X1 [K04393]
* Pik3r3 (110322865): phosphatidylinositol 3-kinase regulatory subunit gamma isoform X1 [K02649]
* Pik3cd (110323448): phosphatidylinositol 4,5-bisphosphate 3-kinase catalytic subunit delta isoform isoform X1 [K00922; EC 2.7.1.153]
* Cldn19 (110323517): claudin-19 [K06087]
* Sipa1 (110323777): signal-induced proliferation-associated protein 1 [K08013]
* Rock2 (110324181): rho-associated protein kinase 2 [K17388; EC 2.7.11.39]
* Actn1 (110324934): alpha-actinin-1 isoform X1 [K05699]
* Arhgap5 (110324953): rho GTPase-activating protein 5 isoform X1 [K13709]
* Vcl (110325180): vinculin isoform X1 [K05700]
* Cldn10 (110325649): claudin-10 isoform X1 [K06087]
* Myl11 (110325851): myosin regulatory light chain 2, skeletal muscle isoform isoform X1 [K12758]
* Ptk2b (110325924): protein-tyrosine kinase 2-beta isoform X1 [K05871; EC 2.7.10.2]
* 110326378: transforming protein RhoA-like isoform X1 [K04513]
* Rap1b (110326460): ras-related protein Rap-1b isoform X1 [K07836]
* Itgb2 (110326926): integrin beta-2 [K06464]
* Ctnna3 (110326998): catenin alpha-3 isoform X1 [K05691]
* Cldn25 (110327149): putative claudin-25 [K06087]
* Gnai2 (110327202): guanine nucleotide-binding protein G(i) subunit alpha-2 isoform X1 [K04630]
* Pik3cb (110327251): phosphatidylinositol 4,5-bisphosphate 3-kinase catalytic subunit beta isoform isoform X1 [K00922; EC 2.7.1.153]
* Icam1 (110327515): intercellular adhesion molecule 1 [K06490]
* Itgam (110327528): integrin alpha-M isoform X1 [K06461]
* Jam3 (110327722): junctional adhesion molecule C [K06785]
* Rhoa (110327907): transforming protein RhoA isoform X1 [K04513]
* Esam (110327920): endothelial cell-selective adhesion molecule [K06787]
* Cldn18 (110328136): claudin-18 isoform X1 [K06087]
* Ctnnb1 (110328516): catenin beta-1 isoform X1 [K02105]
* Thy1 (110328561): thy-1 membrane glycoprotein [K06514]
* Pik3r1 (110328811): phosphatidylinositol 3-kinase regulatory subunit alpha isoform X1 [K02649]
* Ocln (110329108): occludin [K06088]
* Cldn1 (110329625): claudin-1 [K06087]
* Cldn5 (110329722): claudin-5 [K06087]
* Jam2 (110329778): junctional adhesion molecule B [K06735]
* Cldn16 (110329976): claudin-16 [K06087]
* 110330040: LOW QUALITY PROTEIN: integrin beta-2-like protein [K06464]
* Cldn8 (110330072): claudin-8 [K06087]
* Cldn14 (110330109): claudin-14 [K06087]
* Cldn17 (110330140): claudin-17 [K06087]
* Txk (110330556): tyrosine-protein kinase TXK isoform X1 [K08016; EC 2.7.10.2]
* Myl7 (110330683): myosin regulatory light chain 2, atrial isoform [K12754]
* Rhoh (110330841): rho-related GTP-binding protein RhoH [K07873]
* Actg1 (110331106): actin, cytoplasmic 2 [K05692]
* Itk (110331447): tyrosine-protein kinase ITK/TSK isoform X1 [K07363; EC 2.7.10.2]
* Pecam1 (110331583): platelet endothelial cell adhesion molecule isoform X1 [K06471]
* Cldn7 (110332203): claudin-7 [K06087]
* Prkca (110332714): protein kinase [K02677; EC 2.7.11.13]
* Ctnna1 (110333109): catenin alpha-1 isoform X1 [K05691]
* Rock1 (110333549): rho-associated protein kinase 1 [K04514; EC 2.7.11.39]
* Ptk2 (110334478): focal adhesion kinase 1 isoform X1 [K05725; EC 2.7.10.2]
* Mapk11 (110334495): mitogen-activated protein kinase 11 isoform X1 [K04441; EC 2.7.11.24]
* Rac2 (110334678): ras-related C3 botulinum toxin substrate 2 isoform X1 [K07860]
* Rapgef3 (110334708): rap guanine nucleotide exchange factor 3 isoform X1 [K08014]
* Mapk12 (110334829): mitogen-activated protein kinase 12 isoform X1 [K04441; EC 2.7.11.24]
* Ncf4 (110335015): neutrophil cytosol factor 4 [K08012]
* Myl12b (110335458): myosin regulatory light chain 12B isoform X1 [K12757]
* 110335459: myosin regulatory light chain 12 [K12757]
* Vav1 (110336107): proto-oncogene vav isoform X1 [K05730]
* Arhgap35 (110336309): rho GTPase-activating protein 35 [K05732]
* Prkcg (110336366): protein kinase [K19663; EC 2.7.11.13]
* Vasp (110336413): vasodilator-stimulated phosphoprotein isoform X1 [K06274]
* Pik3r2 (110336420): phosphatidylinositol 3-kinase regulatory subunit beta [K02649]
* Cldn23 (110337052): claudin-23 [K06087]
* 110337128: claudin-22 [K06087]
* Itgb1 (110337225): integrin beta-1 isoform X1 [K05719]
* Mmp2 (110337240): 72 kDa type IV collagenase [K01398; EC 3.4.24.24]
* Cdh5 (110337332): cadherin-5 [K06533]
* Plcg2 (110337392): 1-phosphatidylinositol 4,5-bisphosphate phosphodiesterase gamma-2 [K05859; EC 3.1.4.11]
* Bcar1 (110337447): breast cancer anti-estrogen resistance protein 1 isoform X1 [K05726]
* 110337603: cytochrome b-245 light chain isoform X1 [K08009]
* Mapk13 (110337896): mitogen-activated protein kinase 13 [K04441; EC 2.7.11.24]
* Mapk14 (110337946): mitogen-activated protein kinase 14 isoform X1 [K04441; EC 2.7.11.24]
* Cldn20 (110338212): claudin-20 [K06087]
* Cldn6 (110338251): claudin-6 [K06087]
* Cldn9 (110338269): claudin-9 [K06087]
* Afdn (110338407): afadin isoform X1 [K05702]
* Ezr (110338525): ezrin isoform X1 [K08007]
* Actn4 (110338744): alpha-actinin-4 isoform X1 [K05699]
* Itgal (110338926): integrin alpha-L isoform X1 [K05718]
* Rac1 (110339030): ras-related C3 botulinum toxin substrate 1 isoform X1 [K04392]
* Pxn (110339109): LOW QUALITY PROTEIN: paxillin [K05760]
* Ptpn11 (110339175): tyrosine-protein phosphatase non-receptor type 11 [K07293; EC 3.1.3.48]

## Compounds on the reference map, across all species
Hydrogen peroxide; Calcium cation; 3',5'-Cyclic AMP; 1-Phosphatidyl-D-myo-inositol 4,5-bisphosphate

Name of this pathway: Leukocyte transendothelial migration - Mus pahari (shrew mouse)
KEGG pathway mpah04670
Class: Organismal Systems > Immune system

Leukocyte migaration from the blood into tissues is vital for immune surveillance and inflammation. During this diapedesis of leukocytes, the leukocytes bind to endothelial cell adhesion molecules (CAM) and then migrate across the vascular endothelium. A leukocyte adherent to CAMs on the endothelial cells moves forward by leading-edge protrusion and retraction of its tail. In this process, alphaL /beta2 integrin activates through Vav1, RhoA, which subsequently activates the kinase p160ROCK. ROCK activation leads to MLC phosphorylation, resulting in retraction of the actin cytoskeleton. Moreover, Leukocytes activate endothelial cell signals that stimulate endothelial cell retraction during localized dissociation of the endothelial cell junctions. ICAM-1-mediated signals activate an endothelial cell calcium flux and PKC, which are required for ICAM-1 dependent leukocyte migration. VCAM-1 is involved in the opening of the "endothelial passage" through which leukocytes can extravasate. In this regard, VCAM-1 ligation induces NADPH oxidase activation and the production of reactive oxygen species (ROS) in a Rac-mediated manner, with subsequent activation of matrix metallopoteinases and loss of VE-cadherin-mediated adhesion.

## Related pathways
* Cell adhesion molecules; Regulation of actin cytoskeleton
